Lipoprotein biosynthesis (diacylglyceryl transfer) in Sphingobacterium deserti

Class: Protein modification. Proteins placed by automatic annotation (unreviewed entries).

Member: phosphatidylglycerol--prolipoprotein diacylglyceryl transferase (EC 2.5.1.145). Genes: lgt (DI53_0416, A0A0B8TBY0)
  L-cysteinyl-[prolipoprotein] + a 1,2-diacyl-sn-glycero-3-phospho-(1'-sn-glycerol) = an S-1,2-diacyl-sn-glyceryl-L-cysteinyl-[prolipoprotein] + sn-glycerol 1-phosphate + H(+) [RHEA:56712]
